S-adenosyl-L-methionine biosynthesis in Nitrincola tibetensis

Class: Amino-acid biosynthesis. Proteins placed by automatic annotation (unreviewed entries).

Sub-pathway: S-adenosyl-L-methionine from L-methionine
Step 1 of 1: methionine adenosyltransferase (EC 2.5.1.6). Genes: metK (DN062_04810, A0A364NNX3)
  L-methionine + ATP + H2O = S-adenosyl-L-methionine + phosphate + diphosphate [RHEA:21080]
